MapMan bin: Photosynthesis > photophosphorylation > chlororespiration > NADH dehydrogenase-like (NDH) complex > electron donor-binding subcomplex E > component NdhS
Species: Fragaria vesca
Database: MapMan bin assignment (PLAZA 5.0)
Identifier: 1.1.8.1.5.1
Parent bin: Photosynthesis > photophosphorylation > chlororespiration > NADH dehydrogenase-like (NDH) complex > electron donor-binding subcomplex E

Genes assigned to this bin (1):
- FvH4_5g04650
